Organism: Wenzhouxiangella marina. Proteins placed by automatic annotation (unreviewed entries).

Sub-pathway: CDP-diacylglycerol from sn-glycerol 3-phosphate
Step 1 of 3: glycerol-3-phosphate 1-O-acyltransferase (EC 2.3.1.15). Genes: plsB (WM2015_156, A0A0K0XSB0)
  sn-glycerol 3-phosphate + an acyl-CoA = a 1-acyl-sn-glycero-3-phosphate + CoA [RHEA:15325]
Step 2 of 3: 1-acylglycerol-3-phosphate O-acyltransferase (EC 2.3.1.51). Genes: WM2015_1434 (A0A0K0XW13)
  a 1-acyl-sn-glycero-3-phosphate + an acyl-CoA = a 1,2-diacyl-sn-glycero-3-phosphate + CoA [RHEA:19709]
Step 3 of 3: phosphatidate cytidylyltransferase (EC 2.7.7.41). Genes: WM2015_436 (A0A0K0XT04)
  a 1,2-diacyl-sn-glycero-3-phosphate + CTP + H(+) = a CDP-1,2-diacyl-sn-glycerol + diphosphate [RHEA:16229]

Pathway: CDP-diacylglycerol biosynthesis (phospholipid metabolism) in Wenzhouxiangella marina.
